Organism: Triticum aestivum
Source: MapMan bin assignment (PLAZA 5.0)

Membrane-associated (7):
LOC123040697, LOC123043531, LOC123051393, LOC123052783, LOC123129105, LOC123181730, LOC123187339

Subgroup 2 (6):
LOC123043847, LOC123048820, LOC123051721, LOC123051722, LOC123187633, LOC123187634

MapMan bin: Nucleotide metabolism > purines > GMP biosynthesis > AMP deaminase activities
Identifier: 6.1.2.1
Parent bin: Nucleotide metabolism > purines > GMP biosynthesis
Child terms with annotated genes: Nucleotide metabolism > purines > GMP biosynthesis > AMP deaminase activities > membrane-associated AMP deaminase (FAC1) (7); Nucleotide metabolism > purines > GMP biosynthesis > AMP deaminase activities > N6-methylated-AMP deaminase (MAPDA/ADAL) (6)
